# Viral life cycle - HIV-1 - Sphingomonas glaciei
KEGG pathway sglc03250
Organism: Sphingomonas glaciei (Prokaryotes > Bacteria > Alphaproteobacteria > Sphingomonas)
Projected from a reference pathway through KEGG orthologs, so not all of it need apply to this organism.
Class: Genetic Information Processing > Information processing in viruses

## Genes
* M1K48_09050: peptidylprolyl isomerase [K03767; EC 5.2.1.8]
